A KEGG organism pathway
Organism: Kangiella geojedonensis (Prokaryotes > Bacteria > other Gammaproteobacteria > Kangiella)
Projected from a reference pathway through KEGG orthologs, so not all of it need apply to this organism.

## Reaction sequence 1 (genes listed for only part of it)
1. Tetrahydrofolate <=> 5,10-Methylenetetrahydrofolate. 5,10-Methylenetetrahydrofolate + Glycine + H2O <=> Tetrahydrofolate + L-Serine (R00945, EC 2.1.2.1). Catalysed by glycine hydroxymethyltransferase: TQ33_1894.
2. 5,10-Methylenetetrahydrofolate <=> 5,10-Methenyltetrahydrofolate. 5,10-Methylenetetrahydrofolate + NADP+ <=> 5,10-Methenyltetrahydrofolate + NADPH (R01220, EC 1.5.1.5). Catalysed by methylenetetrahydrofolate dehydrogenase (NADP+) / methenyltetrahydrofolate cyclohydrolase: TQ33_0582.
3. 5,10-Methenyltetrahydrofolate <=> 10-Formyltetrahydrofolate. 5,10-Methenyltetrahydrofolate + H2O <=> 10-Formyltetrahydrofolate + H+ (R01655, EC 3.5.4.9). Catalysed by methylenetetrahydrofolate dehydrogenase (NADP+) / methenyltetrahydrofolate cyclohydrolase: TQ33_0582.
4. 10-Formyltetrahydrofolate <=> Tetrahydrofolate. Reaction R00943. No gene is listed for this step.

## Further reactions
* 5-Methyltetrahydrofolate <=> Tetrahydrofolate. 5-Methyltetrahydrofolate + L-Homocysteine <=> Tetrahydrofolate + L-Methionine (R00946, EC 2.1.1.13). Catalysed by 5-methyltetrahydrofolate--homocysteine methyltransferase: TQ33_0770.
* Tetrahydrofolate <=> 5,10-Methylenetetrahydrofolate. [Protein]-S8-aminomethyldihydrolipoyllysine + Tetrahydrofolate <=> Dihydrolipoylprotein + 5,10-Methylenetetrahydrofolate + Ammonia (R04125, EC 2.1.2.10). Catalysed by glycine cleavage system T protein (aminomethyltransferase): TQ33_0130.
* 5,10-Methylenetetrahydrofolate <=> Dihydrofolate. dUMP + 5,10-Methylenetetrahydrofolate <=> Dihydrofolate + dTMP (R02101, EC 2.1.1.45). Catalysed by thymidylate synthase: TQ33_0142.
* Dihydrofolate <=> Tetrahydrofolate. Tetrahydrofolate + NAD+ <=> Dihydrofolate + NADH + H+ (R00936, EC 1.5.1.3). Catalysed by dihydrofolate reductase: TQ33_0143.
* Dihydrofolate <=> Tetrahydrofolate. Tetrahydrofolate + NADP+ <=> Dihydrofolate + NADPH + H+ (R00939, EC 1.5.1.3). Catalysed by dihydrofolate reductase: TQ33_0143.
* 5,10-Methylenetetrahydrofolate => 5-Methyltetrahydrofolate. 5-Methyltetrahydrofolate + NAD+ <=> 5,10-Methylenetetrahydrofolate + NADH + H+ (R07168, EC 1.5.1.54). Catalysed by methylenetetrahydrofolate reductase (NADH): TQ33_1293.
* 5,10-Methenyltetrahydrofolate => Folinic acid. Folinic acid <=> 5,10-Methenyltetrahydrofolate + H2O (R02300, EC 2.1.2.10). Catalysed by glycine cleavage system T protein (aminomethyltransferase): TQ33_0130.
* 5,10-Methenyltetrahydrofolate => Tetrahydrofolate. 5'-Phosphoribosylglycinamide + 5,10-Methenyltetrahydrofolate + H2O <=> 5'-Phosphoribosyl-N-formylglycinamide + Tetrahydrofolate (R04326, EC 2.1.2.2). Catalysed by phosphoribosylglycinamide formyltransferase 1: TQ33_1361.
* 10-Formyltetrahydrofolate => Tetrahydrofolate. L-Methionyl-tRNA + 10-Formyltetrahydrofolate <=> Tetrahydrofolate + N-Formylmethionyl-tRNA (R03940, EC 2.1.2.9). Catalysed by methionyl-tRNA formyltransferase: TQ33_1386, TQ33_2252.
* 10-Formyltetrahydrofolate <=> Tetrahydrofolate. 10-Formyltetrahydrofolate + 5'-Phosphoribosylglycinamide <=> Tetrahydrofolate + 5'-Phosphoribosyl-N-formylglycinamide (R04325, EC 2.1.2.2). Catalysed by phosphoribosylglycinamide formyltransferase 1: TQ33_1361.
* 10-Formyltetrahydrofolate <=> Tetrahydrofolate. 10-Formyltetrahydrofolate + 1-(5'-Phosphoribosyl)-5-amino-4-imidazolecarboxamide <=> Tetrahydrofolate + 1-(5'-Phosphoribosyl)-5-formamido-4-imidazolecarboxamide (R04560, EC 2.1.2.3). Catalysed by phosphoribosylaminoimidazolecarboxamide formyltransferase / IMP cyclohydrolase: TQ33_2105.
* Folate => Tetrahydrofolate. Tetrahydrofolate + 2 NAD+ <=> Folate + 2 NADH + 2 H+ (R00937, EC 1.5.1.3). Catalysed by dihydrofolate reductase: TQ33_0143.
* Folate => Tetrahydrofolate. Tetrahydrofolate + 2 NADP+ <=> Folate + 2 NADPH + 2 H+ (R00940, EC 1.5.1.3). Catalysed by dihydrofolate reductase: TQ33_0143.
* Folate <=> Dihydrofolate. Dihydrofolate + NAD+ <=> Folate + NADH + H+ (R02235, EC 1.5.1.3). Catalysed by dihydrofolate reductase: TQ33_0143.
* Folate <=> Dihydrofolate. Dihydrofolate + NADP+ <=> Folate + NADPH + H+ (R02236, EC 1.5.1.3). Catalysed by dihydrofolate reductase: TQ33_0143.

Name of this pathway: One carbon pool by folate - Kangiella geojedonensis
KEGG pathway kge00670
Class: Metabolism > Metabolism of cofactors and vitamins

## Modules complete in this genome
* Tetrahydrofolate biosynthesis, GTP => THF (M00126)
* Glycine cleavage system (M00621)
